Lysine metabolism in Devosia geojensis BD c194
Subsystem of EMBL GEMs Devosia geojensis BD c194, a genome-scale metabolic model of Devosia geojensis BD c194. It holds 6 reactions and 6 genes.
The model file names no subsystems; reactions are grouped by the subsystem or pathway that their identifiers have in BiGG, VMH, KEGG or MetaCyc, so a group may be only a fragment of its pathway.

- L-Lysine + O2 → CO2 + H+ + H2O + 5-Aminopentanamide in the cytosol. Lysine oxygenase (EC 1.13.12.2), encoded by WP_083988915.1.
- H2O + 5-Aminopentanamide → 5-Aminopentanoate + Ammonia in the cytosol. APENTAMAH (EC 3.5.1.30), encoded by WP_083988803.1.
- 2-Oxoglutarate + 5-Aminopentanoate ⇌ L-Glutamate + 5-Oxopentanoate in the cytosol. 5-aminopentanoate:2-oxoglutarate aminotransferase (EC 2.6.1.48), no gene assigned.
- H2O + NAD+ + 5-Oxopentanoate → 2 H+ + NADH + Glutarate in the cytosol. Glutarate-semialdehyde:NAD+ oxidoreductase (EC 1.2.1.20), encoded by WP_046107273.1 or WP_046107836.1 or WP_046109286.1.
- ATP + CoA + Glutarate → ADP + Phosphate + Glutaryl-CoA in the cytosol. Glutaryl-CoA synthetase (EC 6.2.1.6), encoded by WP_046110557.1.
- FAD + H+ + Glutaryl-CoA → Crotonoyl-CoA + CO2 + FADH2 in the cytosol. Glutaryl-CoA dehydrogenase (citosol) (EC 1.3.99.7), no gene assigned.

Genes: WP_083988803.1, WP_046110557.1, WP_083988915.1, WP_046107273.1, WP_046107836.1, WP_046109286.1